External stimuli response > pathogen > defense mechanisms > systemic acquired resistance (SAR) > pipecolic acid metabolism
Tripterygium wilfordii, MapMan bin assignment (PLAZA 5.0)

Identifier: 26.9.3.1.5
Parent bin: External stimuli response > pathogen > defense mechanisms > systemic acquired resistance (SAR)
Child terms with annotated genes: External stimuli response > pathogen > defense mechanisms > systemic acquired resistance (SAR) > pipecolic acid metabolism > aminotransferase (ALD1) (2); External stimuli response > pathogen > defense mechanisms > systemic acquired resistance (SAR) > pipecolic acid metabolism > cyclodeaminase (SARD4) (1); External stimuli response > pathogen > defense mechanisms > systemic acquired resistance (SAR) > pipecolic acid metabolism > pipecolate N-hydroxylase (FMO1) (2); External stimuli response > pathogen > defense mechanisms > systemic acquired resistance (SAR) > pipecolic acid metabolism > pipecolate oxidase (SOX) (1)

External stimuli response > pathogen > defense mechanisms > systemic acquired resistance (SAR) > pipecolic acid metabolism > aminotransferase (ALD1) (2):
TWI23G0221, TWI36G1285

External stimuli response > pathogen > defense mechanisms > systemic acquired resistance (SAR) > pipecolic acid metabolism > cyclodeaminase (SARD4) (1):
TWI23G0306

External stimuli response > pathogen > defense mechanisms > systemic acquired resistance (SAR) > pipecolic acid metabolism > pipecolate N-hydroxylase (FMO1) (2):
TWI32G0098, TWI34G0881

External stimuli response > pathogen > defense mechanisms > systemic acquired resistance (SAR) > pipecolic acid metabolism > pipecolate oxidase (SOX) (1):
- TWI32G0020
